Protoheme biosynthesis in Limnohabitans curvus

Class: Porphyrin-containing compound metabolism. Proteins placed by automatic annotation (unreviewed entries).

Sub-pathway: protoheme from protoporphyrin-IX
Step 1 of 1: protoporphyrin ferrochelatase (EC 4.98.1.1); coproporphyrin ferrochelatase (EC 4.99.1.9). Genes: hemH (B9Z44_01780, A0A315ETN6)
  heme b + 2 H(+) = protoporphyrin IX + Fe(2+) [RHEA:22584]
  Fe-coproporphyrin III + 2 H(+) = coproporphyrin III + Fe(2+) [RHEA:49572]
